# Chloroalkane and chloroalkene degradation - Corynebacterium suranareeae
KEGG pathway csur00625
Organism: Corynebacterium suranareeae (Prokaryotes > Bacteria > Actinomycetota > Corynebacterium)
Genes are placed on KEGG's reference pathway by orthology. The organism may not use every step.
Class: Metabolism > Xenobiotics biodegradation and metabolism

[Reactions]
  Chloroacetaldehyde => Chloroacetic acid. Chloroacetaldehyde + NAD+ + H2O <=> Chloroacetic acid + NADH + H+ (R05286, EC 1.2.1.3). Catalysed by aldehyde dehydrogenase (NAD+): N24_2536, N24_0152, N24_0155, N24_0186, N24_0192, N24_0685.
  trans-3-Chloro-2-propene-1-ol => trans-3-Chloroallyl aldehyde. trans-3-Chloro-2-propene-1-ol + NAD+ <=> trans-3-Chloroallyl aldehyde + NADH + H+ (R05233, EC 1.1.1.1). Catalysed by S-(hydroxymethyl)glutathione dehydrogenase / alcohol dehydrogenase: N24_0193; alcohol dehydrogenase, propanol-preferring: adhA (N24_2899).
  trans-3-Chloroallyl aldehyde => trans-3-Chloroacrylic acid. trans-3-Chloroallyl aldehyde + H2O <=> trans-3-Chloroacrylic acid + 2 H+ (R05237, EC 1.2.1.3). Catalysed by aldehyde dehydrogenase (NAD+): N24_2536, N24_0152, N24_0155, N24_0186, N24_0192, N24_0685.
  cis-3-Chloro-2-propene-1-ol => cis-3-Chloroallyl aldehyde. cis-3-Chloro-2-propene-1-ol + NAD+ <=> cis-3-Chloroallyl aldehyde + NADH + H+ (R05234, EC 1.1.1.1). Catalysed by S-(hydroxymethyl)glutathione dehydrogenase / alcohol dehydrogenase: N24_0193; alcohol dehydrogenase, propanol-preferring: adhA.
  cis-3-Chloroallyl aldehyde => cis-3-Chloroacrylic acid. cis-3-Chloroallyl aldehyde + H2O <=> cis-3-Chloroacrylic acid + 2 H+ (R05238, EC 1.2.1.3). Catalysed by aldehyde dehydrogenase (NAD+): N24_2536, N24_0152, N24_0155, N24_0186, N24_0192, N24_0685.
